One subsystem of modelHpoBIGG (hanpo-GEM), a genome-scale metabolic model of Ogataea polymorpha: 18 reactions and 18 genes.

- D-mannose 1-phosphate + GTP + H+ => diphosphate + GDP-alpha-D-mannose in the cytoplasm. mannose-1-phosphate guanylyltransferase (EC 2.7.7.13), encoded by Hanpo2_92206. Included by getModelFromHomology
- alpha-D-glucosamine 1-phosphate <=> alpha-D-glucosamine 6-phosphate in the cytoplasm. phosphoglucosamine mutase (EC 5.4.2.3), encoded by Hanpo2_75900. PMID 8174553. Included by getModelFromHomology
- acetyl-CoA + alpha-D-glucosamine 6-phosphate <=> CoA + H+ + N-acetyl-D-glucosamine 6-phosphate in the cytoplasm. N-acetylglucosamine-6-phosphate synthase (EC 2.3.1.4), encoded by Hanpo2_91830. PMID 9867860. Included by getModelFromHomology
- N-acetyl-D-glucosamine 6-phosphate <=> N-acetyl-alpha-D-glucosamine 1-phosphate in the cytoplasm. phosphoacetylglucosamine mutase (EC 5.4.2.3), encoded by Hanpo2_75900. PMID 8174553. Included by getModelFromHomology
- H+ + N-acetyl-alpha-D-glucosamine 1-phosphate + UTP <=> diphosphate + UDP-N-acetyl-alpha-D-glucosamine in the cytoplasm. UDP-N-acetylglucosamine diphosphorylase (EC 2.7.7.23), encoded by Hanpo2_6888. PMID 16408321. Included by getModelFromHomology
- UDP-N-acetyl-alpha-D-glucosamine => chitin + H+ + UDP in the cytoplasm. chitin synthase (EC 2.4.1.16), encoded by Hanpo2_102999 or Hanpo2_82811 or Hanpo2_83997 or Hanpo2_98575. PMID 16408321. Included by getModelFromHomology
- chitin [cytoplasm] + H2O [cytoplasm] => acetate [cytoplasm] + chitosan [cell envelope] + H+ [cytoplasm]. chitin deacetylase (EC 3.5.1.41), encoded by Hanpo2_23423. Included by getModelFromHomology
- D-mannose 1-phosphate <=> D-mannose 6-phosphate in the cytoplasm. phosphomannomutase (EC 5.4.2.8), encoded by Hanpo2_90468. Included by getModelFromHomology
- D-mannose 6-phosphate <=> D-fructose 6-phosphate in the cytoplasm. mannose-6-phosphate isomerase (EC 5.3.1.8), encoded by Hanpo2_89623. Included by getModelFromHomology
- D-glucose 6-phosphate <=> D-fructose 6-phosphate in the cytoplasm. glucose-6-phosphate isomerase (EC 5.3.1.9), encoded by Hanpo2_15567. PMID 8435847. Included by getModelFromHomology
- D-fructose 6-phosphate + L-glutamine => alpha-D-glucosamine 6-phosphate + L-glutamate in the cytoplasm. glutamine-fructose-6-phosphate transaminase (EC 2.6.1.16), encoded by Hanpo2_84591. PMID 2656689. Included by getModelFromHomology
- alpha-D-ribose 1-phosphate(2-) <=> ribose-5-phosphate in the cytoplasm. phosphopentomutase (EC 5.4.2.2, 5.4.2.7), encoded by Hanpo2_102034 or Hanpo2_75847. Included by getModelFromHomology
- ATP + D-fructose => ADP + D-fructose 6-phosphate + H+ in the cytoplasm. hexokinase (D-fructose:ATP) (EC 2.7.1.1), encoded by Hanpo2_51058 or Hanpo2_99403. Included by getModelFromHomology
- ATP + D-glucose => ADP + D-glucose 6-phosphate + H+ in the cytoplasm. hexokinase (D-glucose:ATP) (EC 2.7.1.1, 2.7.1.2), encoded by Hanpo2_51058 or Hanpo2_99403. PMID 6394965. Included by getModelFromHomology
- D-glucose 6-phosphate <=> D-glucose 1-phosphate in the cytoplasm. phosphoglucomutase (EC 5.4.2.2), encoded by Hanpo2_102034. PMID 18042468, 8119301. Included by getModelFromHomology
- D-glucose 1-phosphate + H+ + UTP <=> diphosphate + UDP-D-glucose in the cytoplasm. UTP-glucose-1-phosphate uridylyltransferase (EC 2.7.7.9), encoded by Hanpo2_17354. PMID 7588797. Included by getModelFromHomology
- ATP + D-mannose => ADP + D-mannose 6-phosphate + H+ in the cytoplasm. hexokinase (D-mannose:ATP) (EC 2.7.1.1), encoded by Hanpo2_51058 or Hanpo2_99403. Included by getModelFromHomology
- ATP + D-glucosamine => ADP + alpha-D-glucosamine 6-phosphate + H+ in the cytoplasm. ATP:D-glucosamine 6-phosphotransferase (EC 2.7.1.1), encoded by Hanpo2_51058 or Hanpo2_99403. Included by getModelFromHomology

Subsystem: Amino sugar and nucleotide sugar metabolism